Pathway: Biosynthesis of unsaturated fatty acids - Pseudomonas lalucatii
KEGG pathway plau01040
Organism: Pseudomonas lalucatii (Prokaryotes > Bacteria > other Gammaproteobacteria > Pseudomonas)
Genes are placed on KEGG's reference pathway by orthology. The organism may not use every step.
Only part of this genome's gene assignments is listed here.
Class: Metabolism > Lipid metabolism

## Reactions
- Palmitoyl-CoA => Hexadecanoic acid. Palmitoyl-CoA + H2O <=> CoA + Hexadecanoic acid (R01274, EC 3.1.2.2, 3.1.2.-). Catalysed by acyl-CoA thioesterase I: I0D68_20810.
- Stearoyl-CoA => Oleoyl-CoA. Stearoyl-CoA + 2 Ferrocytochrome b5 + Oxygen + 2 H+ <=> Oleoyl-CoA + 2 Ferricytochrome b5 + 2 H2O (R02222, EC 1.14.19.1). Catalysed by stearoyl-CoA desaturase (Delta-9 desaturase): I0D68_10145.
- Palmitoyl-CoA => Palmitoleoyl-CoA. Palmitoyl-CoA + 2 Ferrocytochrome b5 + Oxygen + 2 H+ <=> Palmitoleoyl-CoA + 2 Ferricytochrome b5 + 2 H2O (R12173, EC 1.14.19.1). Catalysed by stearoyl-CoA desaturase (Delta-9 desaturase): I0D68_10145.
